CTP biosynthesis via de novo pathway in Pseudomonas vancouverensis

Class: Pyrimidine metabolism. Proteins placed by automatic annotation (unreviewed entries).

Sub-pathway: UDP from UMP (UMPK route)
Step 1 of 1: UMP kinase (EC 2.7.4.22). Genes: pyrH (EIY72_25300, A0A1H2M765)
  UMP + ATP = UDP + ADP [RHEA:24400]

Sub-pathway: CTP from UDP
Step 2 of 2: CTP synthase (glutamine hydrolyzing) (EC 6.3.4.2). Genes: EIY72_25600 (A0A1H2M9Q0)
  UTP + L-glutamine + ATP + H2O = CTP + L-glutamate + ADP + phosphate + 2 H(+) [RHEA:26426]
Step 2 of 2: CTP synthase (glutamine hydrolyzing) (EC 6.3.4.2). Genes: pyrG (EIY72_25380, A0A1H2M7L4)
  UTP + L-glutamine + ATP + H2O = CTP + L-glutamate + ADP + phosphate + 2 H(+) [RHEA:26426]
  L-glutamine + H2O = L-glutamate + NH4(+) [RHEA:15889]
  UTP + NH4(+) + ATP = CTP + ADP + phosphate + 2 H(+) [RHEA:16597]
